Pyridoxal 5'-phosphate biosynthesis in Tepiditoga spiralis

Class: Cofactor biosynthesis. Proteins placed by automatic annotation (unreviewed entries).

Member: pyridoxal 5'-phosphate synthase (glutamine hydrolyzing) (EC 4.3.3.6). Genes: pyroA (OSSY52_01010, A0A7G1G1C9)
  aldehydo-D-ribose 5-phosphate + D-glyceraldehyde 3-phosphate + L-glutamine = pyridoxal 5'-phosphate + L-glutamate + phosphate + 3 H2O + H(+) [RHEA:31507]
Member: pyridoxal 5'-phosphate synthase (glutamine hydrolyzing) (EC 4.3.3.6); glutaminase (EC 3.5.1.2). Genes: pdxT (OSSY52_01020, A0A7G1G147)
  aldehydo-D-ribose 5-phosphate + D-glyceraldehyde 3-phosphate + L-glutamine = pyridoxal 5'-phosphate + L-glutamate + phosphate + 3 H2O + H(+) [RHEA:31507]
  L-glutamine + H2O = L-glutamate + NH4(+) [RHEA:15889]
